A KEGG organism pathway
Organism: Methylorubrum sp. GM97 (Prokaryotes > Bacteria > Alphaproteobacteria > Methylorubrum)
The steps and any description are KEGG's general ones. This genome's genes are matched to them by orthology.
Only part of this genome's gene assignments is listed here.

## Reactions
  Glycerone phosphate => D-Glyceraldehyde 3-phosphate. D-Glyceraldehyde 3-phosphate <=> Glycerone phosphate (R01015, EC 5.3.1.1). Catalysed by triosephosphate isomerase (TIM): tpiA (MSPGM_47890).
  D-Glucose 6-phosphate <=> 1D-myo-Inositol 3-phosphate (R07324, EC 5.5.1.4). Catalysed by myo-inositol-1-phosphate synthase: MSPGM_26300.

Name of this pathway: Inositol phosphate metabolism - Methylorubrum sp. GM97
KEGG pathway metq00562
Class: Metabolism > Carbohydrate metabolism
